# DNA damage response > homologous recombination repair (HR) > exonuclease (EXO1)

Organism: Zea mays
Source: MapMan bin assignment (PLAZA 5.0)

Genes assigned to this bin (1):
- LOC100381439 (uncharacterized LOC100381439)

Identifier: 14.3.4
Parent bin: DNA damage response > homologous recombination repair (HR)
